Pathway: Ubiquinone and other terpenoid-quinone biosynthesis - Pseudoalteromonas espejiana
KEGG pathway pea00130
Organism: Pseudoalteromonas espejiana (Prokaryotes > Bacteria > other Gammaproteobacteria > Pseudoalteromonas)
The steps and any description are KEGG's general ones. This genome's genes are matched to them by orthology.
Class: Metabolism > Metabolism of cofactors and vitamins

Ubiquinone (UQ), also called coenzyme Q, and plastoquinone (PQ) are electron carriers in oxidative phosphorylation and photosynthesis, respectively. The quinoid nucleus of ubiquinone is derived from the shikimate pathway; 4-hydroxybenzoate is directly formed from chorismate in bacteria, while it can be formed from either chorismate or tyrosine in yeast. The following biosynthesis of terpenoid moiety involves reactions of prenylation, decarboxylation, and three hydroxylations alternating with three methylations. The order of these reactions are somewhat different between bacteria and yeast. Phylloquinone (vitamin K1), menaquinone (vitamin K2), and tocopherol (vitamin E) are fat-soluble vitamins. Phylloquinone is a compound present in all photosynthetic plants serving as a cofactor for photosystem I-mediated electron transport. Menaquinone is an obligatory component of the electron-transfer pathway in bacteria.

## Ubiquinone biosynthesis, prokaryotes, chorismate (+ polyprenyl-PP) => ubiquinol (module M00117, complete in this genome)
1. Chorismate <=> 4-Hydroxybenzoate. 4-Hydroxybenzoate + Pyruvate <=> Chorismate (R01302, EC 4.1.3.40). Catalysed by chorismate lyase: ubiC (PESP_a0958).
2. 4-Hydroxybenzoate + all-trans-Polyprenyl diphosphate => 4-Hydroxy-3-polyprenylbenzoate. all-trans-Polyprenyl diphosphate + 4-Hydroxybenzoate <=> 4-Hydroxy-3-polyprenylbenzoate + Diphosphate (R05000, EC 2.5.1.39). Catalysed by 4-hydroxybenzoate polyprenyltransferase: ubiA (PESP_a0959).
3. 4-Hydroxy-3-polyprenylbenzoate => 2-Polyprenylphenol. 2-Polyprenylphenol + CO2 <=> 4-Hydroxy-3-polyprenylbenzoate (R04985, EC 4.1.1.98). Catalysed by 4-hydroxy-3-polyprenylbenzoate decarboxylase: ubiD (PESP_a0128); flavin prenyltransferase: ubiX (PESP_a0973).
4. 2-Polyprenylphenol => 2-Polyprenyl-6-hydroxyphenol. 2-Polyprenylphenol + NADPH + H+ + Oxygen <=> 2-Polyprenyl-6-hydroxyphenol + NADP+ + H2O (R08768, EC 1.14.13.240). Catalysed by 2-polyprenylphenol 6-hydroxylase: PESP_a0767.
5. 2-Polyprenyl-6-hydroxyphenol => 2-Polyprenyl-6-methoxyphenol. 2-Polyprenyl-6-hydroxyphenol + S-Adenosyl-L-methionine <=> 2-Polyprenyl-6-methoxyphenol + S-Adenosyl-L-homocysteine (R08769, EC 2.1.1.222). Catalysed by 2-polyprenyl-6-hydroxyphenyl methylase / 3-demethylubiquinone-9 3-methyltransferase: ubiG (PESP_a1832).
6. 2-Polyprenyl-6-methoxyphenol => 2-Methoxy-6-all-trans-polyprenyl-1,4-benzoquinol. 2-Polyprenyl-6-methoxyphenol + Oxygen <=> 2-Methoxy-6-all-trans-polyprenyl-1,4-benzoquinol + H2O (R12658, EC 1.14.13.-). Catalysed by 2-octaprenyl-6-methoxyphenol hydroxylase: ubiH (PESP_a0765).
7. 2-Methoxy-6-all-trans-polyprenyl-1,4-benzoquinol => 5-Methoxy-2-methyl-3-(all-trans-polyprenyl)benzene-1,4-diol. S-Adenosyl-L-methionine + 2-Methoxy-6-all-trans-polyprenyl-1,4-benzoquinol <=> S-Adenosyl-L-homocysteine + 5-Methoxy-2-methyl-3-(all-trans-polyprenyl)benzene-1,4-diol (R09737, EC 2.1.1.201). Catalysed by demethylmenaquinone methyltransferase / 2-methoxy-6-polyprenyl-1,4-benzoquinol methylase: ubiE (PESP_a3755).
8. 5-Methoxy-2-methyl-3-(all-trans-polyprenyl)benzene-1,4-diol => 3-Demethylubiquinol. 5-Methoxy-2-methyl-3-(all-trans-polyprenyl)benzene-1,4-diol + Reduced acceptor + Oxygen <=> 3-Demethylubiquinol + Acceptor + H2O (R12067, EC 1.14.99.60). Catalysed by 3-demethoxyubiquinol 3-hydroxylase: ubiF (PESP_a2601).
9. 3-Demethylubiquinol => Ubiquinol. S-Adenosyl-L-methionine + 3-Demethylubiquinol <=> S-Adenosyl-L-homocysteine + Ubiquinol (R12657, EC 2.1.1.64). Catalysed by 2-polyprenyl-6-hydroxyphenyl methylase / 3-demethylubiquinone-9 3-methyltransferase: ubiG.

## Further reactions
- 1,4-Dihydroxy-2-naphthoyl-CoA => 1,4-Dihydroxy-2-naphthoate. 1,4-Dihydroxy-2-naphthoyl-CoA + H2O <=> 1,4-Dihydroxy-2-naphthoate + CoA (R07262, EC 3.1.2.28). Catalysed by 1,4-dihydroxy-2-naphthoyl-CoA hydrolase: PESP_a3684.
- Demethylmenaquinol => Menaquinol. Demethylmenaquinol + S-Adenosyl-L-methionine <=> Menaquinol + S-Adenosyl-L-homocysteine (R09736, EC 2.1.1.163). Catalysed by demethylmenaquinone methyltransferase / 2-methoxy-6-polyprenyl-1,4-benzoquinol methylase: ubiE.
- Phylloquinone => Phylloquinol. Phylloquinone + NADH + H+ <=> Phylloquinol + NAD+ (R03816, EC 1.6.5.2). Catalysed by NAD(P)H dehydrogenase (quinone): wrbA (PESP_a2489).
- Links 2-Polyprenyl-3-methyl-6-methoxy-1,4-benzoquinone and 2-Polyprenyl-3-methyl-5-hydroxy-6-methoxy-1,4-benzoquinone. 2-Polyprenyl-3-methyl-6-methoxy-1,4-benzoquinone + Reduced acceptor + Oxygen <=> 2-Polyprenyl-3-methyl-5-hydroxy-6-methoxy-1,4-benzoquinone + Acceptor + H2O (R08775, EC 1.14.13.-). Catalysed by 3-demethoxyubiquinol 3-hydroxylase: ubiF.
- Menaquinone => Menaquinol. Menaquinone + H+ + NADH <=> Menaquinol + NAD+ (R02964, EC 1.6.5.2). Catalysed by NAD(P)H dehydrogenase (quinone): wrbA.
- 3-(4-Hydroxyphenyl)pyruvate => Homogentisate. 3-(4-Hydroxyphenyl)pyruvate + Oxygen <=> Homogentisate + CO2 (R02521, EC 1.13.11.27). Catalysed by 4-hydroxyphenylpyruvate dioxygenase: hppD (PESP_a2772).
- 2-Polyprenyl-6-methoxyphenol + Oxygen <=> 2-Polyprenyl-6-methoxy-1,4-benzoquinone + H2O (R08773, EC 1.14.13.-). Catalysed by 2-octaprenyl-6-methoxyphenol hydroxylase: ubiH.
- 2-Polyprenyl-6-methoxy-1,4-benzoquinone + S-Adenosyl-L-methionine <=> 2-Polyprenyl-3-methyl-6-methoxy-1,4-benzoquinone + S-Adenosyl-L-homocysteine (R08774). Catalysed by demethylmenaquinone methyltransferase / 2-methoxy-6-polyprenyl-1,4-benzoquinol methylase: ubiE.

## Modules complete in this genome
- Ubiquinone biosynthesis, prokaryotes, chorismate (+ polyprenyl-PP) => ubiquinol (M00117)
